Organism: Pantoea rodasii. Proteins placed by automatic annotation (unreviewed entries).

Sub-pathway: GMP from XMP (L-Gln route)
Step 1 of 1: GMP synthase (glutamine-hydrolyzing) (EC 6.3.5.2). Genes: guaA (PRCB_08580, A0A2M9WGR8)
  XMP + L-glutamine + ATP + H2O = GMP + L-glutamate + AMP + diphosphate + 2 H(+) [RHEA:11680]

Pathway: GMP biosynthesis (purine metabolism) in Pantoea rodasii.
